Glycolate biosynthesis in Vreelandella aquamarina

Class: Organic acid metabolism. Proteins placed by automatic annotation (unreviewed entries).

Sub-pathway: glycolate from 2-phosphoglycolate
Step 1 of 1: phosphoglycolate phosphatase (EC 3.1.3.18). Genes: gph (HMEPL2_38910, A0A6F8XI99)
  2-phosphoglycolate + H2O = glycolate + phosphate [RHEA:14369]
